One subsystem of EMBL GEMs Deinococcus apachensis DSM 19763, a genome-scale metabolic model of Deinococcus apachensis DSM 19763: 17 reactions and 15 genes.
The model file names no subsystems; reactions are grouped by the subsystem or pathway that their identifiers have in BiGG, VMH, KEGG or MetaCyc, so a group may be only a fragment of its pathway.

1. 3-hydroxyisobutyryl-CoA hydrolase, EC 3.1.2.4
   H2O + (S)-3-Hydroxyisobutyryl-CoA -> Coenzyme A + H+ + 3-Hydroxy-2-methylpropanoate  (cytosol)

2. 3-hydroxyisobutyrate dehydrogenase, EC 1.1.1.35
   Nicotinamide adenine dinucleotide + 3-Hydroxy-2-methylpropanoate -> H+ + Nicotinamide adenine dinucleotide - reduced + (S)-Methylmalonate semialdehyde  (cytosol)
   Genes: WP_019585643.1

3. Acetolactate synthase, EC 2.2.1.6
   H+ + 2 Pyruvate -> (S)-2-Acetolactate + CO2  (cytosol)
   Genes: WP_019586854.1 and WP_019586855.1

4. Ketol-acid reductoisomerase (2,3-dihydroxy-3-methylbutanoate), EC 1.1.1.86
   (R)-2,3-Dihydroxy-3-methylbutanoate + Nicotinamide adenine dinucleotide phosphate <-> (S)-2-Acetolactate + H+ + Nicotinamide adenine dinucleotide phosphate - reduced  (cytosol)
   Genes: WP_019586856.1

5. Acyl CoA dehydrogenase  isobutyryl CoA, EC 1.3.99.2
   O2 + 2 Isobutyryl-CoA -> 2 H2O + 2 2-Methylprop-2-enoyl-CoA  (cytosol)
   Genes: WP_019584896.1 or WP_019585562.1

6. Dihydroxy-acid dehydratase (2,3-dihydroxy-3-methylbutanoate), EC 4.2.1.9
   (R)-2,3-Dihydroxy-3-methylbutanoate -> 3-Methyl-2-oxobutanoate + H2O  (cytosol)
   Genes: WP_019585091.1 or WP_019585753.1

7. 2-isopropylmalate synthase, EC 2.3.3.13
   3-Methyl-2-oxobutanoate + Acetyl-CoA + H2O -> 3-Carboxy-3-hydroxy-4-methylpentanoate + Coenzyme A + H+  (cytosol)
   Genes: WP_019586860.1

8. 2-isopropylmalate hydratase, EC 4.2.1.33
   2-Isopropylmaleate + H2O <-> 3-Carboxy-3-hydroxy-4-methylpentanoate  (cytosol)
   Genes: WP_019585716.1 or (WP_019584839.1 and WP_026332171.1)

9. Valine dehydrogenase, EC 1.4.1.23, 1.4.1.9
   H2O + Nicotinamide adenine dinucleotide + L-Valine <-> 3-Methyl-2-oxobutanoate + H+ + Nicotinamide adenine dinucleotide - reduced + Ammonium  (cytosol)
   Genes: WP_019586381.1

10. 3-isopropylmalate dehydrogenase, EC 1.1.1.85
   3-Carboxy-2-hydroxy-4-methylpentanoate + Nicotinamide adenine dinucleotide -> 3-Carboxy-4-methyl-2-oxopentanoate + H+ + Nicotinamide adenine dinucleotide - reduced  (cytosol)
   Genes: WP_019584838.1

11. 2-Oxo-4-methyl-3-carboxypentanoate decarboxylation, EC 1.1.1.85
   3-Carboxy-4-methyl-2-oxopentanoate + H+ -> 4-Methyl-2-oxopentanoate + CO2  (cytosol)
   Genes: WP_019584838.1 (can also be spontaneous)

12. L leucine dehydrogenase, EC 1.4.1.9
   H2O + L-Leucine + Nicotinamide adenine dinucleotide <-> 4-Methyl-2-oxopentanoate + H+ + Nicotinamide adenine dinucleotide - reduced + Ammonium  (cytosol)
   Genes: WP_019586381.1

13. 3-isopropylmalate dehydratase, EC 4.2.1.33
   3-Carboxy-2-hydroxy-4-methylpentanoate <-> 2-Isopropylmaleate + H2O  (cytosol)
   Genes: WP_019585716.1 or (WP_019584839.1 and WP_026332171.1)

14. L-threonine deaminase, EC 4.3.1.19
   L-Threonine -> 2-Oxobutanoate + Ammonium  (cytosol)
   Genes: WP_019587271.1

15. 2-aceto-2-hydroxybutanoate synthase, EC 2.2.1.6
   2-Oxobutanoate + H+ + Pyruvate -> (S)-2-Aceto-2-hydroxybutanoate + CO2  (cytosol)
   Genes: WP_019586854.1 and WP_019586855.1

16. Ketol-acid reductoisomerase (2-Acetolactate), EC 1.1.1.86
   (S)-2-Aceto-2-hydroxybutanoate + H+ + Nicotinamide adenine dinucleotide phosphate - reduced <-> (R)-2,3-Dihydroxy-3-methylpentanoate + Nicotinamide adenine dinucleotide phosphate  (cytosol)
   Genes: WP_019586856.1

17. Dihydroxy-acid dehydratase (2,3-dihydroxy-3-methylpentanoate), EC 4.2.1.9
   (R)-2,3-Dihydroxy-3-methylpentanoate -> (S)-3-Methyl-2-oxopentanoate + H2O  (cytosol)
   Genes: WP_019585091.1 or WP_019585753.1

Genes: WP_019586854.1, WP_019586855.1, WP_019584896.1, WP_019585562.1, WP_019585091.1, WP_019585753.1, WP_019585643.1, WP_019584838.1, WP_019585716.1, WP_019584839.1, WP_026332171.1, WP_019586860.1, WP_019586856.1, WP_019586381.1, WP_019587271.1

Subsystem: Valine, leucine, and isoleucine metabolism